MapMan bin: RNA processing > pre-mRNA splicing > spliceosome-associated non-snRNP factor activities > splicing regulatory kinase (PRP4K)
Species: Cenchrus purpureus
Database: MapMan bin assignment (PLAZA 5.0)
Identifier: 16.2.6.8
Parent bin: RNA processing > pre-mRNA splicing > spliceosome-associated non-snRNP factor activities

Genes assigned to this bin (7):
GWHGAORA019358, GWHGAORA033122, GWHGAORA034410, GWHGAORA036353, GWHGAORA051253, GWHGAORA063919, GWHGAORA065038
